# Protein biosynthesis > aminoacyl-tRNA synthetase activities > aspartate-tRNA ligase

Organism: Zoysia japonica ssp. nagirizaki
Source: MapMan bin assignment (PLAZA 5.0)

Genes assigned to this bin (5):
- Zjn_sc00005.1.g05670.1.sm.mkhc
- Zjn_sc00011.1.g04640.1.sm.mkhc
- Zjn_sc00026.1.g03740.1.sm.mkhc
- Zjn_sc00045.1.g04240.1.sm.mk
- Zjn_sc00084.1.g00810.1.sm.mkhc

Identifier: 17.2.4
Parent bin: Protein biosynthesis > aminoacyl-tRNA synthetase activities
